Tryptophan metabolism - Agromyces mangrovi Wang et al. 2018
KEGG pathway amav00380
Organism: Agromyces mangrovi Wang et al. 2018 (Prokaryotes > Bacteria > Actinomycetota > Agromyces)
The steps and any description are KEGG's general ones. This genome's genes are matched to them by orthology.
Class: Metabolism > Amino acid metabolism

## Reactions
L-Tryptophan => L-Formylkynurenine. L-Tryptophan + Oxygen <=> L-Formylkynurenine (R00678, EC 1.13.11.11). Catalysed by tryptophan 2,3-dioxygenase: kynA (GCM10025877_12170).
3-Hydroxy-L-kynurenine => 3-Hydroxyanthranilate. 3-Hydroxy-L-kynurenine + H2O <=> 3-Hydroxyanthranilate + L-Alanine (R02668, EC 3.7.1.3). Catalysed by kynureninase: GCM10025877_12190.
3-Hydroxyanthranilate => Cinnavalininate. 2 3-Hydroxyanthranilate + 4 Oxygen <=> Cinnavalininate + 2 Superoxide + 2 Hydrogen peroxide + 2 H+ (R02670, EC 1.11.1.6). Catalysed by catalase: GCM10025877_19280.
Indole-3-acetaldehyde => Indole-3-acetate. Indole-3-acetaldehyde + NAD+ + H2O <=> Indole-3-acetate + NADH + H+ (R02678, EC 1.2.1.3). Catalysed by aldehyde dehydrogenase (NAD+): GCM10025877_29320.
(Indol-3-yl)acetamide => Indole-3-acetate. (Indol-3-yl)acetamide + H2O <=> Indole-3-acetate + Ammonia (R03096, EC 3.5.1.4). Catalysed by amidase: GCM10025877_06270, GCM10025877_11160, GCM10025877_28040.
3-Indoleacetonitrile => Indole-3-acetate. 3-Indoleacetonitrile + 2 H2O <=> Indole-3-acetate + Ammonia (R03093, EC 3.5.5.1). Catalysed by nitrilase: GCM10025877_02700.
L-Formylkynurenine => Formylanthranilate. L-Formylkynurenine + H2O <=> Formylanthranilate + L-Alanine (R03936, EC 3.7.1.3). Catalysed by kynureninase: GCM10025877_12190.
L-Kynurenine => Anthranilate. L-Kynurenine + H2O <=> Anthranilate + L-Alanine (R00987, EC 3.7.1.3). Catalysed by kynureninase: GCM10025877_12190.
2-Oxoadipate => Glutaryl-CoA. 2-Oxoadipate + CoA + NAD+ <=> Glutaryl-CoA + CO2 + NADH + H+ (R01933, EC 1.2.1.-). Catalysed by dihydrolipoyl dehydrogenase: pdhD (GCM10025877_32530).
Glutaryl-CoA => Crotonoyl-CoA. Glutaryl-CoA + Electron-transferring flavoprotein <=> Crotonoyl-CoA + Reduced electron-transferring flavoprotein + CO2 (R02488, EC 1.3.8.6). Catalysed by glutaryl-CoA dehydrogenase: gcdH_1 (GCM10025877_12520), GCM10025877_20830, gcdH_2 (GCM10025877_27370).
Crotonoyl-CoA => (S)-3-Hydroxybutanoyl-CoA. (S)-3-Hydroxybutanoyl-CoA <=> Crotonoyl-CoA + H2O (R03026, EC 4.2.1.17). Catalysed by 3-hydroxyacyl-CoA dehydrogenase / enoyl-CoA hydratase / 3-hydroxybutyryl-CoA epimerase: fadB (GCM10025877_29040).
(S)-3-Hydroxybutanoyl-CoA => Acetoacetyl-CoA. (S)-3-Hydroxybutanoyl-CoA + NAD+ <=> Acetoacetyl-CoA + NADH + H+ (R01975, EC 1.1.1.35). Catalysed by 3-hydroxyacyl-CoA dehydrogenase / enoyl-CoA hydratase / 3-hydroxybutyryl-CoA epimerase: fadB.
Acetoacetyl-CoA => Acetyl-CoA. 2 Acetyl-CoA <=> CoA + Acetoacetyl-CoA (R00238, EC 2.3.1.9). Catalysed by acetyl-CoA C-acetyltransferase: atoB_1 (GCM10025877_12510), GCM10025877_23130, GCM10025877_28710, atoB_2 (GCM10025877_29050).
5-Hydroxyindoleacetaldehyde => 5-Hydroxyindoleacetate. 5-Hydroxyindoleacetaldehyde + NAD+ + H2O <=> 5-Hydroxyindoleacetate + H+ + NADH (R04903, EC 1.2.1.3). Catalysed by aldehyde dehydrogenase (NAD+): GCM10025877_29320.
